One subsystem of EMBL GEMs Streptomyces sparsogenes ATCC 25498, a genome-scale metabolic model of Streptomyces sparsogenes ATCC 25498: 3 reactions and 5 genes.
The model file names no subsystems; reactions are grouped by the subsystem or pathway that their identifiers have in BiGG, VMH, KEGG or MetaCyc, so a group may be only a fragment of its pathway.

- Nicotinamide adenine dinucleotide + R Acetoin => H+ + Nicotinamide adenine dinucleotide - reduced + Diacetyl in the cytosol. Acetoin dehydrogenase (EC 1.1.1.303), encoded by WP_065965312.1.
- Nicotinamide adenine dinucleotide phosphate + R Acetoin => H+ + Nicotinamide adenine dinucleotide phosphate - reduced + Diacetyl in the cytosol. Acetoin dehydrogenase, encoded by WP_065965312.1.
- CO2 + H2O <=> H+ + Bicarbonate in the cytosol. HCO3 equilibration reaction (EC 4.2.1.1), encoded by WP_065958562.1 or WP_065967032.1 or WP_065967904.1 or WP_079150927.1 (can also be spontaneous).

Subsystem: Butanoate metabolism